Pseudomonas aeruginosa NCGM2.S1
===============================

Carbohydrate-active enzymes of this genome, by CAZy family (locus or protein name [GenBank protein]).
Taxonomy ID: 1089456
Lineage: cellular organisms; Bacteria; Pseudomonadati; Pseudomonadota; Gammaproteobacteria; Pseudomonadales; Pseudomonadaceae; Pseudomonas; Pseudomonas aeruginosa group; Pseudomonas aeruginosa
Glycoside Hydrolases (GH) in 37 proteins; GlycosylTransferases (GT) in 41 proteins; Polysaccharide Lyases (PL) in 3 proteins; Carbohydrate Esterases (CE) in 4 proteins; Auxiliary Activitys (AA) in 1 proteins; Carbohydrate-Binding Modules (CBM) in 13 proteins

GH1 (1): NCGM2_0593 [BAK87481.1]
GH3 (2): NCGM2_2625 (BglX) [BAK89483.1]; NCGM2_4120 (NagZ) [BAK90956.1]
GH13 (3): NCGM2_3146 [BAK89994.1]; NCGM2_3134 [BAK89982.1]; NCGM2_3135 [BAK89983.1]
GH17+GT2 (1): NCGM2_2036 [BAK88895.1]
GH18+CBM12 (1): NCGM2_3310 (ChiC) [BAK90158.1]
GH19 (4): NCGM2_5557 (LyS) [BAK92369.1]; NCGM2_2934 [BAK89782.1]; NCGM2_1576 [BAK88441.1]; NCGM2_3848 (fragment) [BAK90689.1]
GH23 (4): NCGM2_3975 [BAK90811.1]; NCGM2_4947 (YfhD) [BAK91770.1]; NCGM2_4137 (SlT) [BAK90973.1]; NCGM2_4906 [BAK91729.1]
GH23+CBM50+CBM50+CBM50 (1): NCGM2_2724 (MltD) [BAK89576.1]
GH37 (1): NCGM2_3421 (TreA) [BAK90269.1]
GH39 (1): NCGM2_3247 (PslG) [BAK90095.1]
GH50 (1): NCGM2_1907 [BAK88766.1]
GH73 (1): NCGM2_1948 (FlgJ) [BAK88807.1]
GH77 (1): NCGM2_3147 (MalQ) [BAK89995.1]
GH102 (1): NCGM2_2096 (MltA) [BAK88955.1]
GH103 (4): NCGM2_1159 (Mltb1) [BAK88030.1]; NCGM2_2044 [BAK88903.1]; NCGM2_5192 [BAK92013.1]; NCGM2_5200 (Sltb1) [BAK92021.1]
GH166+CE21 (1): NCGM2_4184 (PelA) [BAK91018.1]
GH186 (1): NCGM2_0432 (MdoG) [BAK87322.1]
GHnc (5): NCGM2_1423 [BAK88289.1]; NCGM2_1823 [BAK88683.1]; NCGM2_3239 [BAK90087.1]; NCGM2_4075 [BAK90911.1]; NCGM2_5199 [BAK92020.1]
GT1 (1): NCGM2_4618 (RhlB) [BAK91441.1]
GT2 (9): NCGM2_0711 (GtrB) [BAK87598.1]; NCGM2_4666 (Alg8) [BAK91489.1]; NCGM2_0515 [BAK87405.1]; NCGM2_3243 (PslC) [BAK90091.1]; NCGM2_4679 (PrmF) [BAK91502.1]; NCGM2_1370 (MigA) [BAK88236.1]; NCGM2_0433 (MdoH) [BAK87323.1]; NCGM2_1869 [BAK88728.1]; NCGM2_2002 (RhlC) [BAK88861.1]
GT2+GT2 (1): NCGM2_1958 [BAK88817.1]
GT4 (14): NCGM2_0505 (WaaG) [BAK87395.1]; NCGM2_4179 (PelF) [BAK91013.1]; NCGM2_6233 [BAK93037.1]; NCGM2_0511 [BAK87401.1]; NCGM2_6225 (WbpY) [BAK93029.1]; NCGM2_3249 (PslI) [BAK90097.1]; NCGM2_4333 (GrtA) [BAK91159.1]; NCGM2_6232 [BAK93036.1]; NCGM2_1294 [BAK88165.1]; NCGM2_3246 (PslF) [BAK90094.1]; NCGM2_1616 [BAK88481.1]; NCGM2_6224 (WbpZ) [BAK93028.1]; NCGM2_3248 (PslH) [BAK90096.1]; NCGM2_6226 [BAK93030.1]
GT5 (1): NCGM2_3149 (GlgA) [BAK89997.1]
GT9 (2): NCGM2_0504 (WaaC) [BAK87394.1]; NCGM2_0503 (WaaF) (probable fragment) [BAK87393.1]
GT19 (1): NCGM2_4774 (LpxB) [BAK91597.1]
GT28 (1): NCGM2_1191 (MurG) [BAK88062.1]
GT30 (1): NCGM2_0527 (WaaA) [BAK87417.1]
GT35 (1): NCGM2_3125 (GlgP) [BAK89973.1]
GT51 (3): NCGM2_0467 (PonA) [BAK87357.1]; NCGM2_5821 (MtgA) [BAK92632.1]; NCGM2_0878 (MrcB) [BAK87761.1]
GT83 (1): NCGM2_4682 (ArnT) [BAK91505.1]
GT104 (1): NCGM2_3961 [BAK90798.1]
GT119 (2): NCGM2_1190 (FtsW) [BAK88061.1]; NCGM2_5201 (RodA) [BAK92022.1]
GT121 (1): NCGM2_0516 (WaaL) [BAK87406.1]
PL5 (1): NCGM2_4672 (AlgL) [BAK91495.1]
PL7 (2): NCGM2_2687 [BAK89544.1]; NCGM2_2040 [BAK88899.1]
CE4 (1): NCGM2_2402 [BAK89260.1]
CE9 (1): NCGM2_4940 (NagA) [BAK91763.1]
CE11 (1): NCGM2_1197 (LpxC) [BAK88068.1]
AA10+CBM73 (1): NCGM2_1626 (CpbD) [BAK88491.1]
CBM48+GH13 (3): NCGM2_3136 (GlgB) [BAK89984.1]; NCGM2_3144 (GlgX) [BAK89992.1]; NCGM2_3148 (GlgB) [BAK89996.1]
CBM50 (5): NCGM2_0600 [BAK87488.1]; NCGM2_4754 (NlpD) [BAK91577.1]; NCGM2_5935 (YgaU) [BAK92745.1]; NCGM2_0019 [BAK86911.1]; NCGM2_0573 [BAK87463.1]
CBMnc+CBM22 (1): NCGM2_3832 [BAK90673.1]